TCA cycle in Leucobacter sp.
Subsystem of Leucobacter sp. isolate H4 (Dengtongchu/Genome-metabolic-model), a genome-scale metabolic model of Leucobacter sp.. It holds 3 reactions and 3 genes.
The model file names no subsystems; reactions are grouped by the subsystem or pathway that their identifiers have in BiGG, VMH, KEGG or MetaCyc, so a group may be only a fragment of its pathway.

1. Pyruvate carboxylase, EC 6.4.1.1
   ATP + Bicarbonate + Pyruvate => ADP + H+ + Oxaloacetate + Phosphate  (cytosol)
   Genes: XPP25415_1
   Rhea 20844, 20845; KEGG R00344; MetaNetX MNXR102391

2. Pyruvate dehydrogenase (dihydrolipoamide dehydrogenase) reversible, EC 1.8.1.4
   Dihydrolipoamide + NAD+ => H+ + Lipoamide + NADH  (cytosol)
   Genes: XPP25931_1
   Rhea 33059, 33060; KEGG R01698; MetaNetX MNXR100066

3. Oxoglutarate dehydrogenase (lipoamide), EC 1.2.4.2
   2-Oxoglutarate + H+ + Lipoamide <=> CO2 + S Succinyldihydrolipoamide  (cytosol)
   Genes: XPP26445_1
   MetaNetX MNXR95657

Genes: XPP26445_1, XPP25415_1, XPP25931_1